A KEGG organism pathway
Organism: Geosporobacter ferrireducens (Prokaryotes > Bacteria > Clostridia > Geosporobacter)
Derived from the reference map by orthology, which does not show that the pathway is active here.

[Reactions]
- 5-Oxoproline => L-Glutamate. ATP + 5-Oxoproline + 2 H2O <=> ADP + Orthophosphate + L-Glutamate (R00251, EC 3.5.2.9). Catalysed by 5-oxoprolinase (ATP-hydrolysing) subunit A: Gferi_13520.
- Glutathione => Cys-Gly + L-Glutamate. Glutathione + H2O <=> Cys-Gly + L-Glutamate (R00494, EC 3.4.19.13). Catalysed by gamma-glutamyltranspeptidase / glutathione hydrolase: Gferi_13640.
- Cys-Gly => Glycine + L-Cysteine. Cys-Gly + H2O <=> L-Cysteine + Glycine (R00899, EC 3.4.11.1). Catalysed by leucyl aminopeptidase: Gferi_16675.
- Glutathione + L-Amino acid => (5-L-Glutamyl)-L-amino acid + Cys-Gly. Glutathione + L-Amino acid <=> Cys-Gly + (5-L-Glutamyl)-L-amino acid (R01262, EC 2.3.2.2). Catalysed by gamma-glutamyltranspeptidase / glutathione hydrolase: Gferi_13640.
- R-S-Glutathione => R-S-Cysteinylglycine + L-Glutamate. R-S-Glutathione + H2O <=> R-S-Cysteinylglycine + L-Glutamate (R03916, EC 2.3.2.2). Catalysed by gamma-glutamyltranspeptidase / glutathione hydrolase: Gferi_13640.
- R-S-Cysteinylglycine => S-Substituted L-cysteine + Glycine. R-S-Cysteinylglycine + H2O <=> S-Substituted L-cysteine + Glycine (R04951, EC 3.4.11.1). Catalysed by leucyl aminopeptidase: Gferi_16675.
- NADP+ => NADPH. 6-Phospho-D-gluconate + NADP+ <=> D-Ribulose 5-phosphate + CO2 + NADPH + H+ (R01528, EC 1.1.1.44). Catalysed by 6-phosphogluconate dehydrogenase: Gferi_15335.
- NADP+ => NADPH. beta-D-Glucose 6-phosphate + NADP+ <=> D-Glucono-1,5-lactone 6-phosphate + NADPH + H+ (R02736, EC 1.1.1.363, 1.1.1.49). Catalysed by glucose-6-phosphate 1-dehydrogenase: Gferi_15340.
- Putrescine => Spermidine. S-Adenosylmethioninamine + Putrescine <=> 5'-Methylthioadenosine + Spermidine (R01920, EC 2.5.1.16). Catalysed by spermidine synthase: Gferi_00145.
- Cadaverine => Aminopropylcadaverine. S-Adenosylmethioninamine + Cadaverine <=> 5'-Methylthioadenosine + Aminopropylcadaverine (R08359, EC 2.5.1.16). Catalysed by spermidine synthase: Gferi_00145.

[Compounds on the reference map, across all species]
NADPH; NADP+; Acetyl-CoA; L-Glutamate; Glycine; Glutathione; Ascorbate; L-Ornithine; L-Cysteine; Glutathione disulfide; Putrescine; L-Amino acid; Spermidine; gamma-L-Glutamyl-L-cysteine; Spermine; RX; Cys-Gly; Cadaverine; 5-Oxoproline; Trypanothione; R-S-Glutathione; Trypanothione disulfide; Bis-gamma-glutamylcystine; (5-L-Glutamyl)-L-amino acid; Dehydroascorbate; S-Substituted L-cysteine; S-Substituted N-acetyl-L-cysteine; R-S-Cysteinylglycine; Glutathionylspermidine; Glutathionylspermine; Bis(glutathionyl)spermine; Bis(glutathionyl)spermine disulfide; Aminopropylcadaverine; Glutathionylaminopropylcadaverine; Homotrypanothione; Homotrypanothione disulfide; Tryparedoxin; Tryparedoxin disulfide

This pathway is Glutathione metabolism - Geosporobacter ferrireducens.
KEGG pathway gfe00480
Class: Metabolism > Metabolism of other amino acids

[Related pathways]
- Arginine biosynthesis; Alanine, aspartate and glutamate metabolism; Cysteine and methionine metabolism; Taurine and hypotaurine metabolism; Cyanoamino acid metabolism
